MapMan bin: Cytoskeleton organisation > microfilament network > actin polymerisation > Arp2/3 actin polymerization initiation complex > component ArpC5
Species: Lotus japonicus
Database: MapMan bin assignment (MapMan store resource 543)
Identifier: 20.2.2.1.7
Parent bin: Cytoskeleton organisation > microfilament network > actin polymerisation > Arp2/3 actin polymerization initiation complex

Genes assigned to this bin (1):
- lotjagi3g1v0065300
